NAD(+) biosynthesis in Mucilaginibacter mali

Class: Cofactor biosynthesis. Proteins placed by automatic annotation (unreviewed entries).

Sub-pathway: iminoaspartate from L-aspartate (oxidase route)
Step 1 of 1: L-aspartate oxidase (EC 1.4.3.16). Genes: nadB (HQ865_21660, A0A7D4UGT3)
  L-aspartate + O2 = iminosuccinate + H2O2 [RHEA:25876]

Sub-pathway: quinolinate from L-kynurenine
Step 2 of 3: kynureninase (EC 3.7.1.3). Genes: kynU (HQ865_09925, A0A7D4ULK3)
  L-kynurenine + H2O = anthranilate + L-alanine + H(+) [RHEA:16813]
  3-hydroxy-L-kynurenine + H2O = 3-hydroxyanthranilate + L-alanine + H(+) [RHEA:25143]

Sub-pathway: quinolinate from iminoaspartate
Step 1 of 1: quinolinate synthase (EC 2.5.1.72). Genes: nadA (HQ865_21655, A0A7D4TXC7)
  iminosuccinate + dihydroxyacetone phosphate = quinolinate + phosphate + 2 H2O + H(+) [RHEA:25888]

Sub-pathway: nicotinate D-ribonucleotide from quinolinate
Step 1 of 1: nicotinate-nucleotide diphosphorylase (carboxylating) (EC 2.4.2.19). Genes: nadC (HQ865_06100, A0A7D4Q7X0)
  nicotinate beta-D-ribonucleotide + CO2 + diphosphate = quinolinate + 5-phospho-alpha-D-ribose 1-diphosphate + 2 H(+) [RHEA:12733]

Sub-pathway: deamido-NAD(+) from nicotinate D-ribonucleotide
Step 1 of 1: nicotinate-nucleotide adenylyltransferase (EC 2.7.7.18). Genes: nadD (HQ865_19020, A0A7D4QVM6)
  nicotinate beta-D-ribonucleotide + ATP + H(+) = deamido-NAD(+) + diphosphate [RHEA:22860]

Sub-pathway: NAD(+) from deamido-NAD(+) (L-Gln route)
Step 1 of 1: NAD(+) synthase (glutamine-hydrolyzing) (EC 6.3.5.1). Genes: nadE (HQ865_14755, A0A7D4UFX7)
  deamido-NAD(+) + L-glutamine + ATP + H2O = L-glutamate + AMP + diphosphate + NAD(+) + H(+) [RHEA:24384]
